# RNA degradation - Chitinophaga pendula
KEGG pathway chf03018
Organism: Chitinophaga pendula (Prokaryotes > Bacteria > Bacteroidota > Chitinophaga)
Derived from the reference map by orthology, which does not show that the pathway is active here.
Only part of this genome's gene assignments is listed here.
Class: Genetic Information Processing > Folding, sorting and degradation

[Genes]
* pfkA (KTO58_16030): 6-phosphofructokinase [K00850; EC 2.7.1.11]
* ppk1 (KTO58_08445): polyphosphate kinase 1 [K00937; EC 2.7.4.1]
* ppk1 (KTO58_20625): polyphosphate kinase 1 [K00937; EC 2.7.4.1]
* KTO58_02355: polyribonucleotide nucleotidyltransferase [K00962; EC 2.7.7.8]
* KTO58_14890: CCA tRNA nucleotidyltransferase [K00970; EC 2.7.7.19]
* eno (KTO58_21565): phosphopyruvate hydratase [K01689; EC 4.2.1.11]
* rho (KTO58_22540): transcription termination factor Rho [K03628]
* KTO58_20975: RecQ family ATP-dependent DNA helicase [K03654; EC 5.6.2.4]
* recQ (KTO58_23785): DNA helicase RecQ [K03654; EC 5.6.2.4]
* dnaK (KTO58_16090): molecular chaperone DnaK [K04043]
* groL (KTO58_04050): chaperonin GroEL [K04077; EC 5.6.1.7]
* KTO58_06515: DEAD/DEAH box helicase [K05592; EC 5.6.2.7]
* KTO58_07140: DEAD/DEAH box helicase [K05592; EC 5.6.2.7]
* KTO58_10620: DEAD/DEAH box helicase [K11927; EC 5.6.2.7]
* KTO58_13525: DEAD/DEAH box helicase [K11927; EC 5.6.2.7]
* KTO58_15770: DEAD/DEAH box helicase [K11927; EC 5.6.2.7]
* rnr (KTO58_08365): ribonuclease R [K12573; EC 3.1.13.1]
* rny (KTO58_27220): ribonucrease Y [K18682; EC 3.1.-.-]
